Organism: Pachyramphus minor. Proteins placed by automatic annotation (unreviewed entries).

Other members. Genes: Pias1 (PACMIN_R11201, A0A7K5D314), Nsmce2 (PACMIN_R11478, A0A7K5D652), Pias2 (PACMIN_R10227, A0A7K5DAR0)

Pathway: protein sumoylation (protein modification) in Pachyramphus minor.
